A KEGG organism pathway
Organism: Thiohalobacter thiocyanaticus (Prokaryotes > Bacteria > other Gammaproteobacteria > Thiohalobacter)
Derived from the reference map by orthology, which does not show that the pathway is active here.

[Reactions]
  3-Cyano-L-alanine => gamma-Glutamyl-beta-cyanoalanine. 3-Cyano-L-alanine + L-Glutamate <=> gamma-Glutamyl-beta-cyanoalanine + H2O (R03970, EC 2.3.2.2). Catalysed by gamma-glutamyltranspeptidase / glutathione hydrolase: FOKN1_3048.
  3-Aminopropiononitrile => gamma-Glutamyl-beta-aminopropiononitrile. 3-Aminopropiononitrile + L-Glutamate <=> gamma-Glutamyl-beta-aminopropiononitrile + H2O (R03971, EC 2.3.2.2). Catalysed by gamma-glutamyltranspeptidase / glutathione hydrolase: FOKN1_3048.
  Glycine <=> L-Serine. 5,10-Methylenetetrahydrofolate + Glycine + H2O <=> Tetrahydrofolate + L-Serine (R00945, EC 2.1.2.1). Catalysed by glycine hydroxymethyltransferase: FOKN1_1181.

The pathway described above: Cyanoamino acid metabolism - Thiohalobacter thiocyanaticus
KEGG pathway ttc00460
Class: Metabolism > Metabolism of other amino acids
